Urea cycle in Virgibacillus necropolis

Class: Nitrogen metabolism. Proteins placed by automatic annotation (unreviewed entries).

Sub-pathway: L-ornithine and urea from L-arginine
Step 1 of 1: arginase (EC 3.5.3.1). Genes: rocF (CFK40_00640, A0A221M7L5)
  L-arginine + H2O = urea + L-ornithine [RHEA:20569]
